Organism: Cereibacter ovatus. Proteins placed by automatic annotation (unreviewed entries).

Member: UDP-glucose 4-epimerase (EC 5.1.3.2). Genes: SAMN05878503_102301 (A0A285CP48), SAMN05878503_10984 (A0A285CUS4)
  UDP-alpha-D-glucose = UDP-alpha-D-galactose [RHEA:22168]

Pathway: galactose metabolism (carbohydrate metabolism) in Cereibacter ovatus.
